Organism: Massilia psychrophila. Proteins placed by automatic annotation (unreviewed entries).

Sub-pathway: L-homocysteine from S-adenosyl-L-homocysteine
Step 1 of 1: adenosylhomocysteinase (EC 3.13.2.1). Genes: ahcY (CR103_17220, A0A2G8SXT0)
  S-adenosyl-L-homocysteine + H2O = L-homocysteine + adenosine [RHEA:21708]

Pathway: L-homocysteine biosynthesis (amino-acid biosynthesis) in Massilia psychrophila.
